Organism: Cenchrus purpureus
Source: MapMan bin assignment (PLAZA 5.0)

Genes assigned to this bin (1):
- GWHGAORA039989

MapMan bin: Cell wall organisation > hemicellulose > xylan > modification and degradation > glucuronoxylan 4-O-methyltransferase
Identifier: 21.2.2.2.3
Parent bin: Cell wall organisation > hemicellulose > xylan > modification and degradation
